A KEGG organism pathway
Organism: Roseimaritima multifibrata (Prokaryotes > Bacteria > Planctomycetota > Roseimaritima)
Genes are placed on KEGG's reference pathway by orthology. The organism may not use every step.

Reaction sequence 1:
(1) L-Glutamate => L-Glutamyl 5-phosphate. ATP + L-Glutamate <=> ADP + L-Glutamyl 5-phosphate (R00239, EC 2.7.2.11). Catalysed by glutamate 5-kinase: proB (FF011L_00160).
(2) L-Glutamyl 5-phosphate => L-Glutamate 5-semialdehyde. L-Glutamate 5-semialdehyde + Orthophosphate + NADP+ <=> L-Glutamyl 5-phosphate + NADPH + H+ (R03313, EC 1.2.1.41). Catalysed by glutamate-5-semialdehyde dehydrogenase: proA (FF011L_13870).
(3) L-Glutamate 5-semialdehyde <=> (S)-1-Pyrroline-5-carboxylate. L-Glutamate 5-semialdehyde <=> (S)-1-Pyrroline-5-carboxylate + H2O (R03314). Non-enzymatic.
(4) (S)-1-Pyrroline-5-carboxylate <=> L-Proline. L-Proline + NADP+ <=> (S)-1-Pyrroline-5-carboxylate + NADPH + H+ (R01251, EC 1.5.1.2). Catalysed by pyrroline-5-carboxylate reductase: proC (FF011L_43060).

Reaction sequence 2:
(1) L-Proline => (S)-1-Pyrroline-5-carboxylate. L-Proline + Quinone <=> (S)-1-Pyrroline-5-carboxylate + Hydroquinone (R01253, EC 1.5.5.2). Catalysed by RHH-type transcriptional regulator, proline utilization regulon repressor / proline dehydrogenase / delta 1-pyrroline-5-carboxylate dehydrogenase: putA (FF011L_14230).
(2) (S)-1-Pyrroline-5-carboxylate <=> L-Glutamate 5-semialdehyde. L-Glutamate 5-semialdehyde <=> (S)-1-Pyrroline-5-carboxylate + H2O (R03314). Non-enzymatic.
(3) L-Glutamate 5-semialdehyde => L-Glutamate. L-Glutamate 5-semialdehyde + NADP+ + H2O <=> L-Glutamate + NADPH + H+ (R13148, EC 1.2.1.88). Catalysed by RHH-type transcriptional regulator, proline utilization regulon repressor / proline dehydrogenase / delta 1-pyrroline-5-carboxylate dehydrogenase: putA.

Reaction sequence 3 (genes listed for only part of it):
(1) L-Arginine => Agmatine. L-Arginine <=> Agmatine + CO2 (R00566, EC 4.1.1.19). Catalysed by arginine decarboxylase: speA (FF011L_39760).
(2) Agmatine => Putrescine. Reaction R01157. No gene is listed for this step.
(3) New starting compound: S-Adenosyl-L-methionine => S-Adenosylmethioninamine. Reaction R00178. No gene is listed for this step.
(4) S-Adenosylmethioninamine + Putrescine => Spermidine. S-Adenosylmethioninamine + Putrescine <=> 5'-Methylthioadenosine + Spermidine (R01920, EC 2.5.1.16). Catalysed by spermidine synthase: speE (FF011L_22070).

Further reactions:
- N-Succinyl-L-glutamate 5-semialdehyde => N-Succinyl-L-glutamate. N-Succinyl-L-glutamate 5-semialdehyde + NAD+ + H2O <=> N-Succinyl-L-glutamate + NADH + H+ (R05049, EC 1.2.1.71). Catalysed by succinylglutamic semialdehyde dehydrogenase: astD (FF011L_13980).
- N4-Acetylaminobutanal => 4-Acetamidobutanoate. N4-Acetylaminobutanal + NAD+ + H2O <=> 4-Acetamidobutanoate + NADH + H+ (R05050, EC 1.2.1.3). Catalysed by aldehyde dehydrogenase (NAD+): feaB (FF011L_37840), puuC (FF011L_42840).
- (S)-1-Pyrroline-5-carboxylate <=> L-Proline. L-Proline + NAD+ <=> (S)-1-Pyrroline-5-carboxylate + NADH + H+ (R01248, EC 1.5.1.2). Catalysed by pyrroline-5-carboxylate reductase: proC.
- Agmatine => N-Carbamoylputrescine. Agmatine + H2O <=> N-Carbamoylputrescine + Ammonia (R01416, EC 3.5.3.12). Catalysed by agmatine deiminase: aguA (FF011L_09900).
- N-Carbamoylputrescine => Putrescine. N-Carbamoylputrescine + H2O <=> Putrescine + CO2 + Ammonia (R01152, EC 3.5.1.53). Catalysed by N-carbamoylputrescine amidase: FF011L_07840.
- 4-Aminobutyraldehyde => 4-Aminobutanoate. 4-Aminobutyraldehyde + NADP+ + H2O <=> 4-Aminobutanoate + NADPH + H+ (R01986, EC 1.2.1.3). Catalysed by aldehyde dehydrogenase (NAD+): feaB, puuC.
- 4-Aminobutyraldehyde => 4-Aminobutanoate. 4-Aminobutyraldehyde + NAD+ + H2O <=> 4-Aminobutanoate + NADH + H+ (R02549, EC 1.2.1.3). Catalysed by aldehyde dehydrogenase (NAD+): feaB, puuC.
- Creatinine <=> Creatine. Creatinine + H2O <=> Creatine (R01884, EC 3.5.2.10). Catalysed by creatinine amidohydrolase: crnA (FF011L_18500).
- L-Glutamate 5-semialdehyde => L-Glutamate. L-Glutamate 5-semialdehyde + NAD+ + H2O <=> L-Glutamate + NADH + H+ (R00245, EC 1.2.1.88). Catalysed by RHH-type transcriptional regulator, proline utilization regulon repressor / proline dehydrogenase / delta 1-pyrroline-5-carboxylate dehydrogenase: putA.
- (S)-1-Pyrroline-5-carboxylate => L-Glutamate. (S)-1-Pyrroline-5-carboxylate + NAD+ + 2 H2O <=> L-Glutamate + NADH + H+ (R00707, EC 1.2.1.88). Catalysed by RHH-type transcriptional regulator, proline utilization regulon repressor / proline dehydrogenase / delta 1-pyrroline-5-carboxylate dehydrogenase: putA.
- L-1-Pyrroline-3-hydroxy-5-carboxylate => Hydroxyproline. Hydroxyproline + NAD+ <=> L-1-Pyrroline-3-hydroxy-5-carboxylate + NADH + H+ (R03291, EC 1.5.1.2). Catalysed by pyrroline-5-carboxylate reductase: proC.
- L-1-Pyrroline-3-hydroxy-5-carboxylate => Hydroxyproline. Hydroxyproline + NADP+ <=> L-1-Pyrroline-3-hydroxy-5-carboxylate + NADPH + H+ (R03293, EC 1.5.1.2). Catalysed by pyrroline-5-carboxylate reductase: proC.
- L-4-Hydroxyglutamate semialdehyde => L-erythro-4-Hydroxyglutamate. L-erythro-4-Hydroxyglutamate + NADH + H+ <=> L-4-Hydroxyglutamate semialdehyde + NAD+ + H2O (R05051, EC 1.2.1.88). Catalysed by RHH-type transcriptional regulator, proline utilization regulon repressor / proline dehydrogenase / delta 1-pyrroline-5-carboxylate dehydrogenase: putA.
- L-1-Pyrroline-3-hydroxy-5-carboxylate => L-erythro-4-Hydroxyglutamate. L-1-Pyrroline-3-hydroxy-5-carboxylate + NAD+ + 2 H2O <=> L-erythro-4-Hydroxyglutamate + NADH + H+ (R04444, EC 1.2.1.88). Catalysed by RHH-type transcriptional regulator, proline utilization regulon repressor / proline dehydrogenase / delta 1-pyrroline-5-carboxylate dehydrogenase: putA.
- L-1-Pyrroline-3-hydroxy-5-carboxylate => L-erythro-4-Hydroxyglutamate. L-1-Pyrroline-3-hydroxy-5-carboxylate + NADP+ + 2 H2O <=> L-erythro-4-Hydroxyglutamate + NADPH + H+ (R04445, EC 1.2.1.88). Catalysed by RHH-type transcriptional regulator, proline utilization regulon repressor / proline dehydrogenase / delta 1-pyrroline-5-carboxylate dehydrogenase: putA.
- cis-3-Hydroxy-L-proline => 1-Pyrroline-2-carboxylate. cis-3-Hydroxy-L-proline <=> 1-Pyrroline-2-carboxylate + H2O (R11625, EC 4.2.1.171). Catalysed by cis-L-3-hydroxyproline dehydratase: hpbD (FF011L_25140).

Name of this pathway: Arginine and proline metabolism - Roseimaritima multifibrata
KEGG pathway rml00330
Class: Metabolism > Amino acid metabolism

Modules complete in this genome:
- Proline biosynthesis, glutamate => proline (M00015)
- Proline degradation, proline => glutamate (M00970)
